A KEGG organism pathway
Organism: Enterococcus casseliflavus (Prokaryotes > Bacteria > Bacilli > Enterococcus)
Genes are placed on KEGG's reference pathway by orthology. The organism may not use every step.

Genes
- ECBG_01044: single-stranded-DNA-specific exonuclease RecJ [K07462; EC 3.1.-.-]
- ECBG_00234: single-stranded DNA-binding protein [K03111]
- ECBG_01155: single-stranded DNA-binding protein [K03111]
- ECBG_01151: DNA replication and repair protein recF [K03629]
- ECBG_00717: DNA repair protein RecO [K03584]
- ECBG_02049: recombination protein recR [K06187]
- ECBG_01188: protein recA [K03553]
- ECBG_00868: DNA polymerase I [K02335; EC 2.7.7.7]
- ECBG_01470: Holliday junction DNA helicase RuvA [K03550]
- ECBG_01471: Holliday junction ATP-dependent DNA helicase ruvB [K03551; EC 5.6.2.4]
- ECBG_01157: hypothetical protein [K03655; EC 5.6.2.4]
- ECBG_01426: ATP-dependent DNA helicase RecG [K03655; EC 5.6.2.4]
- ECBG_02015: RecD/TraA family helicase [K03581; EC 3.1.11.5]
- ECBG_02944: DNA polymerase III, alpha subunit [K02337; EC 2.7.7.7]
- ECBG_01875: DNA polymerase III, alpha subunit, Gram-positive type [K03763; EC 2.7.7.7]
- ECBG_01149: DNA polymerase III, beta subunit [K02338; EC 2.7.7.7]
- ECBG_02047: DNA polymerase III, subunit gamma and tau [K02343; EC 2.7.7.7]
- ECBG_02212: DNA polymerase III, delta subunit [K02340; EC 2.7.7.7]
- ECBG_02052: DNA polymerase III, delta' subunit [K02341; EC 2.7.7.7]
- ECBG_02682: exonuclease, DNA polymerase III, epsilon subunit [K02342; EC 2.7.7.7]
- ECBG_02988: primosomal protein N' [K04066; EC 5.6.2.4]

Name of this pathway: Homologous recombination - Enterococcus casseliflavus
KEGG pathway ecas03440
Class: Genetic Information Processing > Replication and repair
